EMBL GEMs Thermoanaerobacter cellulolyticus NA10: Xylan Metabolism
Organism: Thermoanaerobacter cellulolyticus NA10
6 reactions and 2 genes.
The model file names no subsystems; reactions are grouped by the subsystem or pathway that their identifiers have in BiGG, VMH, KEGG or MetaCyc, so a group may be only a fragment of its pathway.

1. Alpha-glucuronidase, de-branching xylan (GLCURS1)
   H2O + Xylan (4 backbone units, 1 glcur side chain) ⇌ D-Glucuronate + Xylotetraose  (cytosol)

2. Exo-xylosidase (XYLOS1)
   3 H2O + Xylotetraose ⇌ 4 D-Xylose  (cytosol)
   Genes: WP_045166223.1

3. Exo-xylosidase (XYLOS2)
   2 H2O + Xylotriose ⇌ 3 D-Xylose  (cytosol)
   Genes: WP_045166223.1

4. Exo-xylosidase (XYLOS3)
   H2O + Xylobiose ⇌ 2 D-Xylose  (cytosol)
   Genes: WP_045166223.1

5. Xylanase (endo-acting) (extracellular) (XYL2e)
   H2O + Xylan (12 backbone units, 3 glcur side chain) → Xylan (4 backbone units, 1 glcur side chain) + Xylan (8 backbone units, 2 glcur side chain)  (extracellular space)
   Genes: WP_052671531.1

6. Xylanase (endo-acting) (extracellular) (XYLe)
   H2O + Xylan (8 backbone units, 2 glcur side chain) → 2 Xylan (4 backbone units, 1 glcur side chain)  (extracellular space)
   Genes: WP_052671531.1